# Purine metabolism - Lethenteron reissneri (Far Eastern brook lamprey)
KEGG pathway lrj00230
Organism: Lethenteron reissneri (Far Eastern brook lamprey) (Eukaryotes > Animals > other Vertebrates > Jawless fishes)
Genes are placed on KEGG's reference pathway by orthology. The organism may not use every step.
Class: Metabolism > Nucleotide metabolism

[Adenine ribonucleotide degradation, AMP => Urate (module M00958, complete in this genome)]
1) AMP => IMP. AMP + H2O <=> IMP + Ammonia (R00181, EC 3.5.4.6). Catalysed by AMP deaminase: AMPD1 (133351531), 133348829, AMPD2 (133349572).
2) IMP => Inosine. IMP + H2O <=> Inosine + Orthophosphate (R01126, EC 3.1.3.5). Catalysed by 5'-nucleotidase: 133345517, 133347196, 133341508, 133343363.
3) From the substrate of step 1: AMP => Adenosine. AMP + H2O <=> Adenosine + Orthophosphate (R00183, EC 3.1.3.5). Catalysed by 5'-nucleotidase: 133345517, 133347196, 133341508, 133343363.
4) Adenosine => Inosine. Adenosine + H2O <=> Inosine + Ammonia (R01560, EC 3.5.4.4). Catalysed by adenosine deaminase: ADA (133340870); purine-nucleoside/S-methyl-5'-thioadenosine phosphorylase / adenosine deaminase: LACC1 (133353799); adenosine deaminase CECR1: ADA2 (133360378).
5) Inosine <=> Hypoxanthine. Inosine + Orthophosphate <=> Hypoxanthine + alpha-D-Ribose 1-phosphate (R01863, EC 2.4.2.1). Catalysed by purine-nucleoside phosphorylase: 133339556, 133363038, 133363058; purine-nucleoside/S-methyl-5'-thioadenosine phosphorylase / adenosine deaminase: LACC1.
6) Hypoxanthine => Xanthine. Hypoxanthine + NAD+ + H2O <=> Xanthine + NADH + H+ (R01768, EC 1.17.1.4). Catalysed by xanthine dehydrogenase/oxidase: 133341217, XDH (133341225), 133355247. Alternatively: Hypoxanthine + Oxygen + H2O <=> Xanthine + Hydrogen peroxide (R01769, EC 1.17.3.2). Catalysed by xanthine dehydrogenase/oxidase: 133341217, XDH, 133355247.
7) Xanthine => Urate. Xanthine + NAD+ + H2O <=> Urate + NADH + H+ (R02103, EC 1.17.1.4). Catalysed by xanthine dehydrogenase/oxidase: 133341217, XDH, 133355247. Alternatively: Xanthine + H2O + Oxygen <=> Urate + Hydrogen peroxide (R02107, EC 1.17.3.2). Catalysed by xanthine dehydrogenase/oxidase: 133341217, XDH, 133355247.

[Adenine ribonucleotide biosynthesis, IMP => ADP,ATP (module M00049, complete in this genome)]
1) IMP => N6-(1,2-Dicarboxyethyl)-AMP. GTP + IMP + L-Aspartate <=> GDP + Orthophosphate + N6-(1,2-Dicarboxyethyl)-AMP (R01135, EC 6.3.4.4). Catalysed by adenylosuccinate synthase: 133347064, 133347066.
2) N6-(1,2-Dicarboxyethyl)-AMP => AMP. N6-(1,2-Dicarboxyethyl)-AMP <=> Fumarate + AMP (R01083, EC 4.3.2.2). Catalysed by adenylosuccinate lyase: ADSL (133348016).
3) AMP <=> ADP. ATP + AMP <=> 2 ADP (R00127, EC 2.7.4.3). Catalysed by adenylate kinase: 133345011, 133360160, 133360161, AK2 (133353192), AK7 (133347282), AK1 (133341701), 133354675; adenylate kinase: AK6 (133346623); adenylate/nucleoside-diphosphate kinase: AK9 (133346178). Alternatively: Nucleoside triphosphate + AMP <=> NDP + ADP (R00333, EC 2.7.4.10). Catalysed by nucleoside-triphosphate--adenylate kinase: 133350139.
4) ADP <=> ATP. ATP + NDP <=> ADP + Nucleoside triphosphate (R00331, EC 2.7.4.6). Catalysed by nucleoside-diphosphate kinase: NME6 (133351534), 133339161, 133339162, 133340076, 133340978; adenylate/nucleoside-diphosphate kinase: AK9.

[Guanine ribonucleotide biosynthesis, IMP => GDP,GTP (module M00050, complete in this genome)]
1) IMP => Xanthosine 5'-phosphate. IMP + NAD+ + H2O <=> Xanthosine 5'-phosphate + NADH + H+ (R01130, EC 1.1.1.205). Catalysed by IMP dehydrogenase: 133351571, 133355437.
2) Xanthosine 5'-phosphate => GMP. ATP + Xanthosine 5'-phosphate + Ammonia <=> AMP + Diphosphate + GMP (R01230, EC 6.3.5.2). Catalysed by GMP synthase (glutamine-hydrolysing): GMPS (133351041). Alternatively: ATP + Xanthosine 5'-phosphate + L-Glutamine + H2O <=> AMP + Diphosphate + GMP + L-Glutamate (R01231, EC 6.3.5.2). Catalysed by GMP synthase (glutamine-hydrolysing): GMPS.
3) GMP <=> GDP. ATP + GMP <=> ADP + GDP (R00332, EC 2.7.4.8). Catalysed by guanylate kinase: 133346024, GUK1 (133349711).
4) GDP <=> GTP. ATP + GDP <=> ADP + GTP (R00330, EC 2.7.4.6). Catalysed by nucleoside-diphosphate kinase: NME6, 133339161, 133339162, 133340076, 133340978; adenylate/nucleoside-diphosphate kinase: AK9.

[De novo purine biosynthesis, PRPP + glutamine => IMP (module M00048, partly present)]
1) 5-Phospho-alpha-D-ribose 1-diphosphate + L-Glutamine => 5-Phosphoribosylamine. 5-Phosphoribosylamine + Diphosphate + L-Glutamate <=> L-Glutamine + 5-Phospho-alpha-D-ribose 1-diphosphate + H2O (R01072, EC 2.4.2.14). Catalysed by amidophosphoribosyltransferase: PPAT (133343053).
2) 5-Phosphoribosylamine => 5'-Phosphoribosylglycinamide. Reaction R04144. No gene is listed for this step.
3) 5'-Phosphoribosylglycinamide => 5'-Phosphoribosyl-N-formylglycinamide. Reaction R04325 or R06974. No gene is listed for this step.
4) 5'-Phosphoribosyl-N-formylglycinamide => 2-(Formamido)-N1-(5'-phosphoribosyl)acetamidine. ATP + 5'-Phosphoribosyl-N-formylglycinamide + L-Glutamine + H2O <=> ADP + Orthophosphate + 2-(Formamido)-N1-(5'-phosphoribosyl)acetamidine + L-Glutamate (R04463, EC 6.3.5.3). Catalysed by phosphoribosylformylglycinamidine synthase: PFAS (133357683).
5) 2-(Formamido)-N1-(5'-phosphoribosyl)acetamidine => Aminoimidazole ribotide. Reaction R04208. No gene is listed for this step.
6) Aminoimidazole ribotide => 5-Carboxyamino-1-(5-phospho-D-ribosyl)imidazole. Reaction R07404. No gene is listed for this step.
7) 5-Carboxyamino-1-(5-phospho-D-ribosyl)imidazole <=> 1-(5-Phospho-D-ribosyl)-5-amino-4-imidazolecarboxylate. Reaction R07405. No gene is listed for this step.
- Alternative to steps 6-7: Aminoimidazole ribotide <=> 1-(5-Phospho-D-ribosyl)-5-amino-4-imidazolecarboxylate. 1-(5-Phospho-D-ribosyl)-5-amino-4-imidazolecarboxylate <=> Aminoimidazole ribotide + CO2 (R04209, EC 4.1.1.21). Catalysed by phosphoribosylaminoimidazole carboxylase / phosphoribosylaminoimidazole-succinocarboxamide synthase: PAICS (133343052).
8) 1-(5-Phospho-D-ribosyl)-5-amino-4-imidazolecarboxylate <=> 1-(5'-Phosphoribosyl)-5-amino-4-(N-succinocarboxamide)-imidazole. ATP + 1-(5-Phospho-D-ribosyl)-5-amino-4-imidazolecarboxylate + L-Aspartate <=> ADP + Orthophosphate + 1-(5'-Phosphoribosyl)-5-amino-4-(N-succinocarboxamide)-imidazole (R04591, EC 6.3.2.6). Catalysed by phosphoribosylaminoimidazole carboxylase / phosphoribosylaminoimidazole-succinocarboxamide synthase: PAICS.
9) 1-(5'-Phosphoribosyl)-5-amino-4-(N-succinocarboxamide)-imidazole <=> 1-(5'-Phosphoribosyl)-5-amino-4-imidazolecarboxamide. 1-(5'-Phosphoribosyl)-5-amino-4-(N-succinocarboxamide)-imidazole <=> Fumarate + 1-(5'-Phosphoribosyl)-5-amino-4-imidazolecarboxamide (R04559, EC 4.3.2.2). Catalysed by adenylosuccinate lyase: ADSL.
10) 1-(5'-Phosphoribosyl)-5-amino-4-imidazolecarboxamide => 1-(5'-Phosphoribosyl)-5-formamido-4-imidazolecarboxamide. 10-Formyltetrahydrofolate + 1-(5'-Phosphoribosyl)-5-amino-4-imidazolecarboxamide <=> Tetrahydrofolate + 1-(5'-Phosphoribosyl)-5-formamido-4-imidazolecarboxamide (R04560, EC 2.1.2.3). Catalysed by phosphoribosylaminoimidazolecarboxamide formyltransferase / IMP cyclohydrolase: ATIC (133349631).
11) 1-(5'-Phosphoribosyl)-5-formamido-4-imidazolecarboxamide <=> IMP. IMP + H2O <=> 1-(5'-Phosphoribosyl)-5-formamido-4-imidazolecarboxamide (R01127, EC 3.5.4.10). Catalysed by phosphoribosylaminoimidazolecarboxamide formyltransferase / IMP cyclohydrolase: ATIC.

[Deoxyribonucleotide biosynthesis, ADP/GDP/CDP/UDP => dATP/dGTP/dCTP/dUTP (module M00053, partly present)]
1) ADP => dADP. dADP + Thioredoxin disulfide + H2O <=> Thioredoxin + ADP (R02017, EC 1.17.4.1). Catalysed by ribonucleoside-diphosphate reductase subunit M2: 133352951.
2) dADP <=> dATP. ATP + dADP <=> ADP + dATP (R01137, EC 2.7.4.6). Catalysed by nucleoside-diphosphate kinase: NME6, 133339161, 133339162, 133340076, 133340978; adenylate/nucleoside-diphosphate kinase: AK9.
3) New starting compound: GDP => dGDP. dGDP + Thioredoxin disulfide + H2O <=> GDP + Thioredoxin (R02019, EC 1.17.4.1). Catalysed by ribonucleoside-diphosphate reductase subunit M2: 133352951.
4) dGDP <=> dGTP. ATP + dGDP <=> ADP + dGTP (R01857, EC 2.7.4.6). Catalysed by nucleoside-diphosphate kinase: NME6, 133339161, 133339162, 133340076, 133340978; adenylate/nucleoside-diphosphate kinase: AK9.
5) New starting compound: CDP => dCDP. dCDP + Thioredoxin disulfide + H2O <=> Thioredoxin + CDP (R02024, EC 1.17.4.1). Catalysed by ribonucleoside-diphosphate reductase subunit M2: 133352951.
6) dCDP => dCTP. ATP + dCDP <=> ADP + dCTP (R02326, EC 2.7.4.6). Catalysed by nucleoside-diphosphate kinase: NME6, 133339161, 133339162, 133340076, 133340978; adenylate/nucleoside-diphosphate kinase: AK9.
7) New starting compound: UDP => dUDP. dUDP + Thioredoxin disulfide + H2O <=> Thioredoxin + UDP (R02018, EC 1.17.4.1). Catalysed by ribonucleoside-diphosphate reductase subunit M2: 133352951.
8) dUDP => dUTP. ATP + dUDP <=> ADP + dUTP (R02331, EC 2.7.4.6). Catalysed by nucleoside-diphosphate kinase: NME6, 133339161, 133339162, 133340076, 133340978; adenylate/nucleoside-diphosphate kinase: AK9.

[Guanine ribonucleotide degradation, GMP => Urate (module M00959, partly present)]
1) GMP => Guanosine. GMP + H2O <=> Guanosine + Orthophosphate (R01227, EC 3.1.3.5). Catalysed by 5'-nucleotidase: 133345517, 133347196, 133341508, 133343363.
2) Guanosine <=> Guanine. Guanosine + Orthophosphate <=> Guanine + alpha-D-Ribose 1-phosphate (R02147, EC 2.4.2.1). Catalysed by purine-nucleoside phosphorylase: 133339556, 133363038, 133363058; purine-nucleoside/S-methyl-5'-thioadenosine phosphorylase / adenosine deaminase: LACC1.
3) Guanine => Xanthine. Reaction R01676. No gene is listed for this step.
4) Xanthine => Urate. Reaction R02103 (133341217, XDH, 133355247), as in step 7 of module M00958. Alternatively: Reaction R02107 (133341217, XDH, 133355247), as in step 7 of module M00958.

[Further reactions]
- Urate => 5-Hydroxyisourate. Urate + Oxygen + H2O <=> 5-Hydroxyisourate + Hydrogen peroxide (R02106, EC 1.7.3.3). Catalysed by urate oxidase: 133356464.
- 1-(5'-Phosphoribosyl)-5-amino-4-imidazolecarboxamide <=> 5-Amino-4-imidazolecarboxyamide. 1-(5'-Phosphoribosyl)-5-amino-4-imidazolecarboxamide + Diphosphate <=> 5-Amino-4-imidazolecarboxyamide + 5-Phospho-alpha-D-ribose 1-diphosphate (R04378, EC 2.4.2.7). Catalysed by adenine phosphoribosyltransferase: APRT (133340146).
- Hypoxanthine => IMP. IMP + Diphosphate <=> Hypoxanthine + 5-Phospho-alpha-D-ribose 1-diphosphate (R01132, EC 2.4.2.8). Catalysed by hypoxanthine phosphoribosyltransferase: 133358389, 133358390.
- Adenine <=> Deoxyadenosine. Deoxyadenosine + Orthophosphate <=> Adenine + 2-Deoxy-D-ribose 1-phosphate (R02557, EC 2.4.2.1). Catalysed by purine-nucleoside phosphorylase: 133339556, 133363038, 133363058.
- Deoxyadenosine => dAMP. ATP + Deoxyadenosine <=> ADP + dAMP (R02089, EC 2.7.1.76). Catalysed by deoxycitidine/deoxyadenosine/deoxyguanosine kinase: DCK (133354381), 133341806.
- dAMP <=> dADP. ATP + dAMP <=> ADP + dADP (R01547, EC 2.7.4.3). Catalysed by adenylate kinase: 133345011, 133360160, 133360161, AK2, AK7, AK1, 133354675; adenylate kinase: AK6; adenylate/nucleoside-diphosphate kinase: AK9.
- dAMP <=> Deoxyadenosine. dAMP + H2O <=> Deoxyadenosine + Orthophosphate (R02088, EC 3.1.3.5, 3.1.3.89). Catalysed by 5'-nucleotidase: 133345517, 133347196, 133341508, 133343363; 5'-deoxynucleotidase: HDDC2 (133341832).
- Deoxyadenosine => Deoxyinosine. Deoxyadenosine + H2O <=> Deoxyinosine + Ammonia (R02556, EC 3.5.4.4). Catalysed by adenosine deaminase: ADA; adenosine deaminase CECR1: ADA2.
- Deoxyinosine <=> Hypoxanthine. Deoxyinosine + Orthophosphate <=> Hypoxanthine + 2-Deoxy-D-ribose 1-phosphate (R02748, EC 2.4.2.1). Catalysed by purine-nucleoside phosphorylase: 133339556, 133363038, 133363058.
- Adenine => 8-Hydroxyadenine. Adenine + NAD+ + H2O <=> 8-Hydroxyadenine + NADH + H+ (R12987, EC 1.17.1.4). Catalysed by xanthine dehydrogenase/oxidase: 133341217, XDH, 133355247.
- 8-Hydroxyadenine => 2,8-Dihydroxyadenine. 8-Hydroxyadenine + NAD+ + H2O <=> 2,8-Dihydroxyadenine + NADH + H+ (R12988, EC 1.17.1.4). Catalysed by xanthine dehydrogenase/oxidase: 133341217, XDH, 133355247.
- 8-Hydroxyadenine => 2,8-Dihydroxyadenine. 8-Hydroxyadenine + H2O + Oxygen <=> 2,8-Dihydroxyadenine + Hydrogen peroxide (R12990, EC 1.17.3.2). Catalysed by xanthine dehydrogenase/oxidase: 133341217, XDH, 133355247.
- Adenine => 8-Hydroxyadenine. Adenine + H2O + Oxygen <=> 8-Hydroxyadenine + Hydrogen peroxide (R12989, EC 1.17.3.2). Catalysed by xanthine dehydrogenase/oxidase: 133341217, XDH, 133355247.
- AMP <=> Adenine. AMP + Diphosphate <=> Adenine + 5-Phospho-alpha-D-ribose 1-diphosphate (R00190, EC 2.4.2.7). Catalysed by adenine phosphoribosyltransferase: APRT.
- Adenosine <=> Adenine. Adenosine + Orthophosphate <=> Adenine + alpha-D-Ribose 1-phosphate (R01561, EC 2.4.2.1). Catalysed by purine-nucleoside phosphorylase: 133339556, 133363038, 133363058; purine-nucleoside/S-methyl-5'-thioadenosine phosphorylase / adenosine deaminase: LACC1.
- Xanthine => Xanthosine 5'-phosphate. Xanthosine 5'-phosphate + Diphosphate <=> Xanthine + 5-Phospho-alpha-D-ribose 1-diphosphate (R02142, EC 2.4.2.8). Catalysed by hypoxanthine phosphoribosyltransferase: 133358389, 133358390.
- Xanthosine 5'-phosphate => Xanthosine. Xanthosine 5'-phosphate + H2O <=> Xanthosine + Orthophosphate (R02719, EC 3.1.3.5). Catalysed by 5'-nucleotidase: 133345517, 133347196, 133341508, 133343363.
- Xanthosine <=> Xanthine. Xanthosine + Orthophosphate <=> Xanthine + alpha-D-Ribose 1-phosphate (R02297, EC 2.4.2.1). Catalysed by purine-nucleoside phosphorylase: 133339556, 133363038, 133363058.
- ADP => AMP. ADP + H2O <=> AMP + Orthophosphate (R00122, EC 3.6.1.5). Catalysed by apyrase: 133345504, 133343349.
- P1,P4-Bis(5'-adenosyl)tetraphosphate => ATP. P1,P4-Bis(5'-adenosyl)tetraphosphate + H2O <=> ATP + AMP (R00184, EC 3.6.1.17). Catalysed by bis(5'-nucleosidyl)-tetraphosphatase: NUDT2 (133350682).
- ATP => ADP. ATP + H2O <=> ADP + Orthophosphate (R00086, EC 3.6.1.15, 3.6.1.5, 3.6.1.-). Catalysed by adenosinetriphosphatase: 133343350; apyrase: 133345504, 133343349; nucleoside-triphosphatase: NTPCR (133341269).
- ATP => AMP. ATP + H2O <=> AMP + Diphosphate (R00087, EC 3.6.1.9). Catalysed by ectonucleotide pyrophosphatase/phosphodiesterase family member 1/3: 133347668.
- ATP => 3',5'-Cyclic AMP. ATP <=> 3',5'-Cyclic AMP + Diphosphate (R00089, EC 4.6.1.1). Catalysed by adenylate cyclase 1: 133344717, 133345152; adenylate cyclase 2: ADCY2 (133350806), 133340218; adenylate cyclase 3: ADCY3 (133344528), 133353274; adenylate cyclase 5: 133349742; adenylate cyclase 8: ADCY8 (133349154); adenylate cyclase 9: ADCY9 (133340728).
- 3',5'-Cyclic AMP => AMP. 3',5'-Cyclic AMP + H2O <=> AMP (R00191, EC 3.1.4.17, 3.1.4.53). Catalysed by cAMP-specific phosphodiesterase 4: 133351955, 133348822, 133355593; dual 3',5'-cyclic-AMP and -GMP phosphodiesterase 11: PDE11A (133344954); calcium/calmodulin-dependent 3',5'-cyclic nucleotide phosphodiesterase: 133344663, 133345236, 133345902; cGMP-dependent 3',5'-cyclic phosphodiesterase: PDE2A (133342957); high affinity cAMP-specific 3',5'-cyclic phosphodiesterase 7: 133353041; high affinity cAMP-specific and IBMX-insensitive 3',5'-cyclic phosphodiesterase 8: PDE8B (133346801), 133346802, 133338953; cAMP and cAMP-inhibited cGMP 3',5'-cyclic phosphodiesterase 10: PDE10A (133352445); cGMP-inhibited 3',5'-cyclic phosphodiesterase A: 133360384.
- GMP => IMP. IMP + Ammonia + NADP+ <=> GMP + NADPH + H+ (R01134, EC 1.7.1.7). Catalysed by GMP reductase: 133350879, 133340135.
- Guanine => GMP. GMP + Diphosphate <=> Guanine + 5-Phospho-alpha-D-ribose 1-diphosphate (R01229, EC 2.4.2.8). Catalysed by hypoxanthine phosphoribosyltransferase: 133358389, 133358390.
- GDP => GMP. GDP + H2O <=> GMP + Orthophosphate (R00328, EC 3.6.1.5, 3.6.1.6). Catalysed by apyrase: 133345504, 133343349; ectonucleoside triphosphate diphosphohydrolase 5/6: ENTPD5 (133347133); ectonucleoside triphosphate diphosphohydrolase 4: ENTPD4 (133345446).
- dGMP <=> Deoxyguanosine. dGMP + H2O <=> Deoxyguanosine + Orthophosphate (R01968, EC 3.1.3.5, 3.1.3.89). Catalysed by 5'-nucleotidase: 133345517, 133347196, 133341508, 133343363; 5'-deoxynucleotidase: HDDC2.
- Deoxyguanosine <=> dGMP. ATP + Deoxyguanosine <=> ADP + dGMP (R01967, EC 2.7.1.113). Catalysed by deoxycitidine/deoxyadenosine/deoxyguanosine kinase: DCK, 133341806.
- dGMP <=> dGDP. ATP + dGMP <=> ADP + dGDP (R02090, EC 2.7.4.8). Catalysed by guanylate kinase: 133346024, GUK1.
- N6-Succino-2-amino-2'-deoxyadenylate => dZMP. N6-Succino-2-amino-2'-deoxyadenylate <=> dZMP + Fumarate (R12851, EC 4.3.2.2). Catalysed by adenylosuccinate lyase: ADSL.
- dZMP => dZDP. dZMP + ATP <=> dZDP + ADP (R12852, EC 2.7.4.8). Catalysed by guanylate kinase: 133346024, GUK1.
- dZDP => dZTP. dZDP + ATP <=> dZTP + ADP (R12853, EC 2.7.4.6). Catalysed by nucleoside-diphosphate kinase: NME6, 133339161, 133339162, 133340076, 133340978.
- Deoxyguanosine <=> Guanine. Deoxyguanosine + Orthophosphate <=> Guanine + 2-Deoxy-D-ribose 1-phosphate (R01969, EC 2.4.2.1). Catalysed by purine-nucleoside phosphorylase: 133339556, 133363038, 133363058.
- GTP => GDP. GTP + H2O <=> GDP + Orthophosphate (R00335, EC 3.6.1.5). Catalysed by apyrase: 133345504, 133343349.
- GTP => GMP. GTP + H2O <=> GMP + Diphosphate (R00426, EC 3.6.1.9). Catalysed by ectonucleotide pyrophosphatase/phosphodiesterase family member 1/3: 133347668.
- Guanosine 3'-diphosphate 5'-triphosphate <=> Guanosine 3',5'-bis(diphosphate). Guanosine 3'-diphosphate 5'-triphosphate + H2O <=> Guanosine 3',5'-bis(diphosphate) + Orthophosphate (R03409, EC 3.6.1.11). Catalysed by exopolyphosphatase: PRUNE1 (133346799).
- GTP => 3',5'-Cyclic GMP. GTP <=> 3',5'-Cyclic GMP + Diphosphate (R00434, EC 4.6.1.1, 4.6.1.2). Catalysed by adenylate cyclase 1: 133344717, 133345152; adenylate cyclase 2: ADCY2, 133340218; adenylate cyclase 3: ADCY3, 133353274; adenylate cyclase 5: 133349742; adenylate cyclase 8: ADCY8; adenylate cyclase 9: ADCY9; guanylate cyclase soluble subunit alpha: 133350055; guanylate cyclase soluble subunit beta: 133357539, GUCY1B1 (133357690); heat-stable enterotoxin receptor: 133340989, 133347587; guanylate cyclase 2F: 133340790, 133353813, 133341892; atrial natriuretic peptide receptor 1: 133343711, 133346447, 133339701, 133339705, 133355005, 133355253; atrial natriuretic peptide receptor 2: 133350435; guanylate cyclase 2G: 133350607.
- 3',5'-Cyclic GMP => GMP. 3',5'-Cyclic GMP + H2O <=> GMP (R01234, EC 3.1.4.17, 3.1.4.35). Catalysed by dual 3',5'-cyclic-AMP and -GMP phosphodiesterase 11: PDE11A; calcium/calmodulin-dependent 3',5'-cyclic nucleotide phosphodiesterase: 133344663, 133345236, 133345902; cone cGMP-specific 3',5'-cyclic phosphodiesterase subunit alpha': 133345593; retinal rod rhodopsin-sensitive cGMP 3',5'-cyclic phosphodiesterase subunit delta: PDE6D (133352330); retinal rod rhodopsin-sensitive cGMP 3',5'-cyclic phosphodiesterase subunit gamma: 133358750; retinal cone rhodopsin-sensitive cGMP 3',5'-cyclic phosphodiesterase subunit gamma: 133340677; high affinity cGMP-specific 3',5'-cyclic phosphodiesterase 9: 133352414, PDE9A (133347790); cGMP-specific 3',5'-cyclic phosphodiesterase: PDE5A (133350744); cGMP-dependent 3',5'-cyclic phosphodiesterase: PDE2A; cAMP and cAMP-inhibited cGMP 3',5'-cyclic phosphodiesterase 10: PDE10A; cGMP-inhibited 3',5'-cyclic phosphodiesterase A: 133360384.
- GTP => P1,P4-Bis(5'-guanosyl) tetraphosphate. P1,P4-Bis(5'-guanosyl) tetraphosphate + H2O <=> GTP + GMP (R01232, EC 3.6.1.17). Catalysed by bis(5'-nucleosidyl)-tetraphosphatase: NUDT2.
- P1,P3-Bis(5'-adenosyl) triphosphate => ADP. P1,P3-Bis(5'-adenosyl) triphosphate + H2O <=> ADP + AMP (R00187, EC 3.6.1.29). Catalysed by bis(5'-adenosyl)-triphosphatase: FHIT (133342732).
- ITP => IDP. ITP + H2O <=> IDP + Orthophosphate (R00719, EC 3.6.1.5). Catalysed by apyrase: 133345504, 133343349.
- IDP <=> ITP. ATP + IDP <=> ADP + ITP (R00722, EC 2.7.4.6). Catalysed by nucleoside-diphosphate kinase: NME6, 133339161, 133339162, 133340076, 133340978; adenylate/nucleoside-diphosphate kinase: AK9.
- IDP => IMP. IDP + H2O <=> IMP + Orthophosphate (R00961, EC 3.6.1.5, 3.6.1.6). Catalysed by apyrase: 133345504, 133343349; ectonucleoside triphosphate diphosphohydrolase 5/6: ENTPD5; ectonucleoside triphosphate diphosphohydrolase 4: ENTPD4.
- ADP-ribose => D-Ribose 5-phosphate. ADP-ribose + H2O <=> AMP + D-Ribose 5-phosphate (R01054, EC 3.6.1.13). Catalysed by ADP-ribose diphosphatase / 8-oxo-dGDP phosphatase / ADP-D-ribose pyrophosphorylase: NUDT5 (133349489); ADP-ribose diphosphatase: NUDT9 (133348973); ADP-ribose/NAD+ diphosphatase: 133358720, 133358840.
- alpha-D-Ribose 1-phosphate <=> D-Ribose 5-phosphate (R01057, EC 5.4.2.2, 5.4.2.7). Catalysed by phosphoglucomutase: PGM1 (133349268); phosphoglucomutase / phosphopentomutase: PGM2 (133343019).
- P1,P4-Bis(5'-xanthosyl) tetraphosphate => XTP. P1,P4-Bis(5'-xanthosyl) tetraphosphate + H2O <=> XTP + Xanthosine 5'-phosphate (R02805, EC 3.6.1.17). Catalysed by bis(5'-nucleosidyl)-tetraphosphatase: NUDT2.
- dIDP <=> dITP. ATP + dIDP <=> ADP + dITP (R03530, EC 2.7.4.6). Catalysed by nucleoside-diphosphate kinase: NME6, 133339161, 133339162, 133340076, 133340978; adenylate/nucleoside-diphosphate kinase: AK9.
- Sulfate => Adenylyl sulfate. ATP + Sulfate <=> Diphosphate + Adenylyl sulfate (R00529, EC 2.7.7.4). Catalysed by 3'-phosphoadenosine 5'-phosphosulfate synthase: 133359479, 133359668.
- Adenylyl sulfate => 3'-Phosphoadenylyl sulfate. ATP + Adenylyl sulfate <=> ADP + 3'-Phosphoadenylyl sulfate (R00509, EC 2.7.1.25). Catalysed by 3'-phosphoadenosine 5'-phosphosulfate synthase: 133359479, 133359668.

[Compounds on the reference map, across all species]
ATP; ADP; CO2; Ammonia; AMP; GDP; Glycine; DNA; GTP; RNA; Glyoxylate; 3'-Phosphoadenylyl sulfate; Adenosine 3',5'-bisphosphate; Sulfate; L-Glutamine; ITP; Urea; IDP; D-Ribose 5-phosphate; 5-Phospho-alpha-D-ribose 1-diphosphate; IMP; dATP; GMP; Adenine; Carbamoyl phosphate; dADP; Oxalate; Adenosine; Adenylyl sulfate; Guanine; Hypoxanthine; dGTP; HCO3-; Inosine; ADP-ribose; Deoxyguanosine; dAMP; dGDP; dGMP; Urate; Xanthine; Guanosine; Allantoate; Deoxyadenosine; 3',5'-Cyclic AMP; (S)-Ureidoglycolate; alpha-D-Ribose 1-phosphate; Xanthosine 5'-phosphate; XTP; Oxalureate; 3',5'-Cyclic GMP; Guanosine 3',5'-bis(diphosphate); P1,P4-Bis(5'-adenosyl)tetraphosphate; P1,P4-Bis(5'-guanosyl) tetraphosphate; dIDP; dITP; 3'-AMP; Oxamate; Xanthosine; (S)-Ureidoglycine; (R)(-)-Allantoin; (S)-Allantoin; 2',3'-Cyclic AMP; N-Formiminoglycine; 5-Phosphoribosylamine; Aminoimidazole ribotide; Adenosine tetraphosphate; Inosine 5'-tetraphosphate; N6-(1,2-Dicarboxyethyl)-AMP; 5'-Phosphoribosylglycinamide; 5-Amino-4-imidazolecarboxyamide; 5'-Phosphoribosyl-N-formylglycinamide; P1,P4-Bis(5'-xanthosyl) tetraphosphate; Guanosine 3'-diphosphate 5'-triphosphate; 2-(Formamido)-N1-(5'-phosphoribosyl)acetamidine; 1-(5'-Phosphoribosyl)-5-amino-4-imidazolecarboxamide; 1-(5'-Phosphoribosyl)-5-formamido-4-imidazolecarboxamide; 1-(5-Phospho-D-ribosyl)-5-amino-4-imidazolecarboxylate; 1-(5'-Phosphoribosyl)-5-amino-4-(N-succinocarboxamide)-imidazole; 5-Aminoimidazole; Deoxyinosine; Urate-3-ribonucleoside; 5-Ureido-4-imidazole carboxylate; 5-Amino-4-imidazole carboxylate; Acetyl adenylate; Guanosine 3'-phosphate; 2',3'-Cyclic GMP; Imidazolone; 2'-Deoxyinosine 5'-phosphate; P1,P3-Bis(5'-adenosyl) triphosphate; 5'-Benzoylphosphoadenosine; 5'-Butyrylphosphoinosine; 5-Hydroxyisourate; 5-Hydroxy-2-oxo-4-ureido-2,5-dihydro-1H-imidazole-5-carboxylate; 5-Carboxyamino-1-(5-phospho-D-ribosyl)imidazole; N6-Succino-2-amino-2'-deoxyadenylate; dZMP; dZDP; dZTP; 8-Hydroxyadenine; 2,8-Dihydroxyadenine

[Modules complete in this genome]
- Adenine ribonucleotide biosynthesis, IMP => ADP,ATP (M00049)
- Guanine ribonucleotide biosynthesis, IMP => GDP,GTP (M00050)
- Adenine ribonucleotide degradation, AMP => Urate (M00958)

[Related pathways]
- Pentose phosphate pathway; Arginine biosynthesis; Alanine, aspartate and glutamate metabolism; Glycine, serine and threonine metabolism; Histidine metabolism; Glyoxylate and dicarboxylate metabolism; Thiamine metabolism; Riboflavin metabolism; Folate biosynthesis
